A KEGG organism pathway
Organism: Sulfurisphaera tokodaii (Prokaryotes > Archaea > Thermoproteota > Sulfurisphaera)
Derived from the reference map by orthology, which does not show that the pathway is active here.

## Reaction sequence 1
Step 1: Phosphoenolpyruvate + CO2 => Oxaloacetate. Orthophosphate + Oxaloacetate <=> H2O + Phosphoenolpyruvate + CO2 (R00345, EC 4.1.1.31). Catalysed by phosphoenolpyruvate carboxylase: ppc (STK_21010).
Step 2: Oxaloacetate => (S)-Malate. (S)-Malate + NAD+ <=> Oxaloacetate + NADH + H+ (R00342, EC 1.1.1.37). Catalysed by malate dehydrogenase: mdh (STK_18110).

## Further reactions
  3-Phospho-D-glycerate => 3-Phospho-D-glyceroyl phosphate. ATP + 3-Phospho-D-glycerate <=> ADP + 3-Phospho-D-glyceroyl phosphate (R01512, EC 2.7.2.3). Catalysed by phosphoglycerate kinase: pgk (STK_13570).
  3-Phospho-D-glyceroyl phosphate => D-Glyceraldehyde 3-phosphate. D-Glyceraldehyde 3-phosphate + Orthophosphate + NAD+ <=> 3-Phospho-D-glyceroyl phosphate + NADH + H+ (R01061, EC 1.2.1.59). Catalysed by glyceraldehyde-3-phosphate dehydrogenase (NAD(P)+) (phosphorylating): gap (STK_13560).
  3-Phospho-D-glyceroyl phosphate => D-Glyceraldehyde 3-phosphate. D-Glyceraldehyde 3-phosphate + Orthophosphate + NADP+ <=> 3-Phospho-D-glyceroyl phosphate + NADPH + H+ (R01063, EC 1.2.1.59). Catalysed by glyceraldehyde-3-phosphate dehydrogenase (NAD(P)+) (phosphorylating): gap.
  D-Glyceraldehyde 3-phosphate <=> Glycerone phosphate (R01015, EC 5.3.1.1). Catalysed by triosephosphate isomerase (TIM): tpiA (STK_20300).
  D-Glyceraldehyde 3-phosphate + Glycerone phosphate => D-Fructose 1,6-bisphosphate. D-Fructose 1,6-bisphosphate <=> Glycerone phosphate + D-Glyceraldehyde 3-phosphate (R01068, EC 4.1.2.13). Catalysed by fructose-bisphosphate aldolase, class I: fba (STK_23500).
  D-Fructose 6-phosphate + D-Glyceraldehyde 3-phosphate <=> D-Erythrose 4-phosphate + D-Xylulose 5-phosphate (R01067, EC 2.2.1.1). Catalysed by transketolase: STK_22680, STK_22690.
  D-Erythrose 4-phosphate + Glycerone phosphate => Sedoheptulose 1,7-bisphosphate. Sedoheptulose 1,7-bisphosphate <=> Glycerone phosphate + D-Erythrose 4-phosphate (R01829, EC 4.1.2.13). Catalysed by fructose-bisphosphate aldolase, class I: fba.
  Sedoheptulose 7-phosphate + D-Glyceraldehyde 3-phosphate <=> D-Ribose 5-phosphate + D-Xylulose 5-phosphate (R01641, EC 2.2.1.1). Catalysed by transketolase: STK_22680, STK_22690.
  D-Ribose 5-phosphate <=> D-Ribulose 5-phosphate (R01056, EC 5.3.1.6). Catalysed by ribose 5-phosphate isomerase A: rpiA (STK_13020).

Name of this pathway: Carbon fixation in photosynthetic organisms - Sulfurisphaera tokodaii
KEGG pathway sto00710
Class: Metabolism > Energy metabolism

## Modules complete in this genome
  CAM (Crassulacean acid metabolism), dark (M00168)
